Pathway: Sphingolipid metabolism - Carya illinoinensis (pecan)
KEGG pathway cill00600
Organism: Carya illinoinensis (pecan) (Eukaryotes > Plants > Eudicots > Walnut family)
Genes are placed on KEGG's reference pathway by orthology. The organism may not use every step.
Class: Metabolism > Lipid metabolism

Sphingosine biosynthesis (module M00099, complete in this genome)
(1) Palmitoyl-CoA => 3-Dehydrosphinganine. Palmitoyl-CoA + L-Serine <=> 3-Dehydrosphinganine + CoA + CO2 (R01281, EC 2.3.1.50). Catalysed by serine palmitoyltransferase: 122276173, 122280711, 122280712.
(2) 3-Dehydrosphinganine => Sphinganine. Sphinganine + NADP+ <=> 3-Dehydrosphinganine + NADPH + H+ (R02978, EC 1.1.1.102). Catalysed by 3-dehydrosphinganine reductase: 122300523, 122274724.
(3) Sphinganine => Dihydroceramide. Reaction R06517. No gene is listed for this step.
(4) Dihydroceramide => N-Acylsphingosine. Dihydroceramide + 2 Ferrocytochrome b5 + Oxygen + 2 H+ <=> N-Acylsphingosine + 2 Ferricytochrome b5 + 2 H2O (R06519, EC 1.14.19.17). Catalysed by sphingolipid 4-desaturase/C4-monooxygenase: 122280009, 122275320.
(5) N-Acylsphingosine => Sphingosine. N-Acylsphingosine + H2O <=> Fatty acid + Sphingosine (R01494, EC 3.5.1.23). Catalysed by neutral ceramidase: 122294634, 122278157, 122291864, 122275146.

Sphingosine degradation (module M00100, complete in this genome)
(1) Sphingosine => Sphingosine 1-phosphate. Sphingosine + ATP <=> Sphingosine 1-phosphate + ADP (R01926, EC 2.7.1.91). Catalysed by sphingosine kinase: 122277695.
(2) Sphingosine 1-phosphate => Ethanolamine phosphate. Sphingosine 1-phosphate <=> Ethanolamine phosphate + Hexadecenal (R06516, EC 4.1.2.27). Catalysed by sphinganine-1-phosphate aldolase: 122310547.

Further reactions
Dihydroceramide => Sphinganine. Dihydroceramide + H2O <=> Fatty acid + Sphinganine (R06518, EC 3.5.1.23). Catalysed by dihydroceramidase: 122276614, 122279714; neutral ceramidase: 122294634, 122278157, 122291864, 122275146.
Sphinganine => Sphinganine 1-phosphate. ATP + Sphinganine <=> ADP + Sphinganine 1-phosphate (R02976, EC 2.7.1.91). Catalysed by sphingosine kinase: 122277695.
Sphinganine 1-phosphate => Ethanolamine phosphate. Sphinganine 1-phosphate <=> Ethanolamine phosphate + Hexadecanal (R02464, EC 4.1.2.27). Catalysed by sphinganine-1-phosphate aldolase: 122310547.
Sphinganine => Phytosphingosine. Sphinganine + 2 Ferrocytochrome b5 + Oxygen + 2 H+ <=> Phytosphingosine + 2 Ferricytochrome b5 + H2O (R06525, EC 1.14.18.5). Catalysed by sphinganine C4-monooxygenase: 122311617, 122297595, 122299419, 122313330.
Phytoceramide => Phytosphingosine. Phytoceramide + H2O <=> Fatty acid + Phytosphingosine (R06528, EC 3.5.1.23). Catalysed by neutral ceramidase: 122294634, 122278157, 122291864, 122275146.
Dihydroceramide => Phytoceramide. Dihydroceramide + 2 Ferrocytochrome b5 + Oxygen + 2 H+ <=> Phytoceramide + 2 Ferricytochrome b5 + H2O (R06526, EC 1.14.18.5). Catalysed by sphinganine C4-monooxygenase: 122311617, 122297595, 122299419, 122313330.
N-Acylsphingosine => Ceramide 1-phosphate. ATP + N-Acylsphingosine <=> ADP + Ceramide 1-phosphate (R01495, EC 2.7.1.138). Catalysed by ceramide kinase: 122318134.
Digalactosylceramide => Galactosylceramide. Digalactosylceramide + H2O <=> Galactosylceramide + D-Galactose (R04019, EC 3.2.1.22). Catalysed by alpha-galactosidase: 122277415, 122278173, 122296470, 122298903, 122299426, 122292644.
Glucosylceramide => N-Acylsphingosine. Glucosylceramide + H2O <=> D-Glucose + N-Acylsphingosine (R01498, EC 3.2.1.45). Catalysed by non-lysosomal glucosylceramidase: 122300289, 122302358, 122316284, 122308804.
Lactosylceramide => Glucosylceramide. Lactosylceramide + H2O <=> Glucosylceramide + D-Galactose (R03355, EC 3.2.1.23). Catalysed by beta-galactosidase: 122291652; beta-galactosidase: 122281333.
Gangliotriaosylceramide-II3 sulfate => Lactosylceramide sulfate. Gangliotriaosylceramide-II3 sulfate + H2O <=> Lactosylceramide sulfate + N-Acetyl-D-galactosamine (R12963, EC 3.2.1.52). Catalysed by hexosaminidase: 122294981, 122301370, 122308476.
Globoside => alpha-D-Galactosyl-(1->4)-beta-D-galactosyl-(1->4)-beta-D-glucosyl-(1<->1)-ceramide. alpha-D-Galactosyl-(1->4)-beta-D-galactosyl-(1->4)-beta-D-glucosyl-(1<->1)-ceramide + N-Acetyl-D-galactosamine <=> Globoside + H2O (R04184, EC 3.2.1.52). Catalysed by hexosaminidase: 122294981, 122301370, 122308476.
alpha-D-Galactosyl-(1->4)-beta-D-galactosyl-(1->4)-beta-D-glucosyl-(1<->1)-ceramide => Lactosylceramide. alpha-D-Galactosyl-(1->4)-beta-D-galactosyl-(1->4)-beta-D-glucosyl-(1<->1)-ceramide + H2O <=> D-Galactose + Lactosylceramide (R03618, EC 3.2.1.22). Catalysed by alpha-galactosidase: 122277415, 122278173, 122296470, 122298903, 122299426, 122292644.
D-Galactosyl-N-acetyl-D-galactosaminyl-(N-acetylneuraminyl)-D-galactosyl-D-glucosylceramide => N-Acetyl-D-galactosaminyl-(N-acetylneuraminyl)-D-galactosyl-D-glucosylceramide. D-Galactosyl-N-acetyl-D-galactosaminyl-(N-acetylneuraminyl)-D-galactosyl-D-glucosylceramide + H2O <=> N-Acetyl-D-galactosaminyl-(N-acetylneuraminyl)-D-galactosyl-D-glucosylceramide + D-Galactose (R04633, EC 3.2.1.23). Catalysed by beta-galactosidase: 122281333.
N-Acetyl-D-galactosaminyl-(N-acetylneuraminyl)-D-galactosyl-D-glucosylceramide => GM3. N-Acetyl-D-galactosaminyl-(N-acetylneuraminyl)-D-galactosyl-D-glucosylceramide + H2O <=> GM3 + N-Acetyl-D-galactosamine (R04586, EC 3.2.1.52). Catalysed by hexosaminidase: 122294981, 122301370, 122308476.
GA1 => GA2. GA1 + H2O <=> GA2 + D-Galactose (R05112, EC 3.2.1.23). Catalysed by beta-galactosidase: 122281333.
GA2 => Lactosylceramide. GA2 + H2O <=> Lactosylceramide + N-Acetyl-D-galactosamine (R03492, EC 3.2.1.52). Catalysed by hexosaminidase: 122294981, 122301370, 122308476.
D-Glucosylsphingosine => Sphingosine. D-Glucosylsphingosine + H2O <=> D-Glucose + Sphingosine (R13178, EC 3.2.1.45). Catalysed by non-lysosomal glucosylceramidase: 122300289, 122302358, 122316284, 122308804.

Other genes on the map
122276334: prosaposin-like isoform X1 [K12382]
122277321: prosaposin-like isoform X1 [K12382]
122277323: prosaposin-like [K12382]
122278270: prosaposin-like [K12382]

Modules complete in this genome
Sphingosine biosynthesis (M00099)
Sphingosine degradation (M00100)
Ceramide biosynthesis (M00094)
